One subsystem of Gemmobacter-aquarius (paromita98/RECONSTRUCTION-OF-GENOME-SCALE-METABOLIC-MODEL), a genome-scale metabolic model of Paragemmobacter aquarius: 19 reactions and 1 gene.

1. sn-Glycero-3-phosphocholine glycerophosphohydrolase, EC 3.1.4.2
   H2O + Glycerophosphocholine → H+ + Choline + Glycerol-3-phosphate  (cytosol)
   Genes: NZ_CP028918_1_2597378_2599207

2. sn-Glycero-3-phosphoethanolamine glycerophosphohydrolase, EC 3.1.4.2
   H2O + Glycerophosphoethanolamine → H+ + Glycerol-3-phosphate + Aminoethanol  (cytosol)
   Genes: NZ_CP028918_1_2597378_2599207

3. Acyl-CoA:2-acyl-sn-glycerol-3-phosphate O-acyltransferase, EC 2.3.1.51
   Acyl-CoA + 2-Acyl-sn-glycerol 3-phosphate → H+ + CoA + 1,2-diacyl-sn-glycerol 3-phosphate  (cytosol)

4. 1-tetradecanoyl-sn-glycerol 3-phosphate O-acyltransferase (n-C12:0), EC 2.3.1.51
   H+ + Dodecanoyl-ACP + 1-dodecanoyl-sn-glycerol 3-phosphate → ACP + 1,2-didodecanoyl-sn-glycerol 3-phosphate  (cytosol)

5. 1-tetradecanoyl-sn-glycerol 3-phosphate O-acyltransferase (n-C14:0), EC 2.3.1.51
   H+ + Myristoyl-ACP + 1-tetradecanoyl-sn-glycerol 3-phosphate ⇌ ACP + 1,2-ditetradecanoyl-sn-glycerol 3-phosphate  (cytosol)

6. 1-tetradec-7-enoyl-sn-glycerol 3-phosphate O-acyltransferase (n-C14:1), EC 2.3.1.51
   Tetradecenoyl-ACP + 1-tetradec-7-enoyl-sn-glycerol 3-phosphate → ACP + 1,2-ditetradec-7-enoyl-sn-glycerol 3-phosphate  (cytosol)

7. 1-hexadecanoyl-sn-glycerol 3-phosphate O-acyltransferase (n-C16:0), EC 2.3.1.51
   Palmitoyl-ACP + 1-hexadecanoyl-sn-glycerol 3-phosphate → ACP + 1,2-dihexadecanoyl-sn-glycerol 3-phosphate  (cytosol)

8. 1-hexadec-7-enoyl-sn-glycerol 3-phosphate O-acyltransferase (n-C16:1), EC 2.3.1.51
   Hexadecenoyl-ACP + 1-hexadec-9-enoyl-sn-glycerol 3-phosphate → ACP + 1,2-dihexadec-9-enoyl-sn-glycerol 3-phosphate  (cytosol)

9. 1-octadecanoyl-sn-glycerol 3-phosphate O-acyltransferase (n-C18:0), EC 2.3.1.51
   H+ + Octadecanoyl-ACP + 1-octadecanoyl-sn-glycerol 3-phosphate → ACP + 1,2-dioctadecanoyl-sn-glycerol 3-phosphate  (cytosol)

10. 1-octadec-7-enoyl-sn-glycerol 3-phosphate O-acyltransferase (n-C18:1), EC 2.3.1.51
   Octadecenoyl-ACP + 1-octadec-11-enoyl-sn-glycerol 3-phosphate → ACP + 1,2-dioctadec-11-enoyl-sn-glycerol 3-phosphate  (cytosol)

11. palmitoyl-1-acylglycerol-3-phosphate O-acyltransferase, EC 2.3.1.51
   Palmitoyl-CoA + 1-hexadecanoyl-sn-glycerol 3-phosphate → CoA + 1,2-dihexadecanoyl-sn-glycerol 3-phosphate  (cytosol)

12. myristoyl-1-acylglycerol-3-phosphate O-acyltransferase, EC 2.3.1.51
   H+ + Myristoyl-CoA + 1-tetradecanoyl-sn-glycerol 3-phosphate → CoA + 1,2-ditetradecanoyl-sn-glycerol 3-phosphate  (cytosol)

13. stearoyl-1-acylglycerol-3-phosphate O-acyltransferase, EC 2.3.1.51
   H+ + strcoa + 1-octadecanoyl-sn-glycerol 3-phosphate → CoA + 1,2-dioctadecanoyl-sn-glycerol 3-phosphate  (cytosol)

14. isoheptadecanoyl-1-acylglycerol-3-phosphate O-acyltransferase, EC 2.3.1.51
   fa11coa + 1-isoheptadecanoyl-sn-glycerol 3-phosphate → H+ + CoA + 1,2-diisoheptadecanoyl-sn-glycerol 3-phosphate  (cytosol)

15. anteisoheptadecanoyl-1-acylglycerol-3-phosphate O-acyltransferase, EC 2.3.1.51
   fa12coa + 1-anteisoheptadecanoyl-sn-glycerol 3-phosphate → H+ + CoA + 1,2-dianteisoheptadecanoyl-sn-glycerol 3-phosphate  (cytosol)

16. isotetradecanoyl-1-acylglycerol-3-phosphate O-acyltransferase, EC 2.3.1.51
   fa1coa + 1-isotetradecanoyl-sn-glycerol 3-phosphate → H+ + CoA + 1,2-diisotetradecanoyl-sn-glycerol 3-phosphate  (cytosol)

17. isopentadecanoyl-1-acylglycerol-3-phosphate O-acyltransferase, EC 2.3.1.51
   fa3coa + 1-isopentadecanoyl-sn-glycerol 3-phosphate → H+ + CoA + 1,2-diisopentadecanoyl-sn-glycerol 3-phosphate  (cytosol)

18. anteisopentadecanoyl-1-acylglycerol-3-phosphate O-acyltransferase, EC 2.3.1.51
   fa4coa + 1-anteisopentadecanoyl-sn-glycerol 3-phosphate → H+ + CoA + 1,2-dianteisopentadecanoyl-sn-glycerol 3-phosphate  (cytosol)

19. isohexadecanoyl-1-acylglycerol-3-phosphate O-acyltransferase, EC 2.3.1.51
   fa6coa + 1-isohexadecanoyl-sn-glycerol 3-phosphate → H+ + CoA + 1,2-diisohexadecanoyl-sn-glycerol 3-phosphate  (cytosol)

Subsystem: anandamide biosynthesis I